A KEGG organism pathway
Organism: Hypericibacter adhaerens (Prokaryotes > Bacteria > Alphaproteobacteria > Hypericibacter)
Genes are placed on KEGG's reference pathway by orthology. The organism may not use every step.

Reactions:
Squalene <=> Diploptene (R07322, EC 5.4.99.17). Catalysed by squalene-hopene/tetraprenyl-beta-curcumene cyclase: FRZ61_04440.
Squalene => Diplopterol. Squalene + H2O <=> Diplopterol (R07323, EC 4.2.1.129). Catalysed by squalene-hopene/tetraprenyl-beta-curcumene cyclase: FRZ61_04440.

This pathway is Sesquiterpenoid and triterpenoid biosynthesis - Hypericibacter adhaerens.
KEGG pathway hadh00909
Class: Metabolism > Metabolism of terpenoids and polyketides

Sesquiterpenoids (C15 terpenoids) are a group of terpenoids consisting of three isoprene units. They are derive from farnesyl diphosphate (FPP) and can be cyclized to produce various skeletal structures. Sesquiterpenoid biosynthesis begins with the loss of diphosphate from FPP under the action of sesquiterpene synthesis enzymes, generating an allylic cation that is highly susceptible to intramolecular attacks. Cyclization of the farnesyl cation may take place onto either of the remaining double bonds with the result that 6-, 10-, or 11-membered rings may be formed. Many sesquiterpenoids have been isolated from plants, fungi, marine organisms, and Streptomyces species. This map shows a few examples of acyclic and cyclic sesquiterpenoids.
